MapMan bin: External stimuli response > symbiont > arbuscule branching
Species: Oryza sativa Kitaake
Database: MapMan bin assignment (PLAZA 5.0)
Identifier: 26.10.2
Parent bin: External stimuli response > symbiont
Child terms with annotated genes: External stimuli response > symbiont > arbuscule branching > GRAS transcription factor (RAM1) (1); External stimuli response > symbiont > arbuscule branching > RAM1-dependent transcription factor (WRI5) (2); External stimuli response > symbiont > arbuscule branching > transcription factor (RAD1) (2)

External stimuli response > symbiont > arbuscule branching > GRAS transcription factor (RAM1) (1):
OsKitaake11g142500

External stimuli response > symbiont > arbuscule branching > RAM1-dependent transcription factor (WRI5) (2):
- OsKitaake05g240800
- OsKitaake06g032300

External stimuli response > symbiont > arbuscule branching > transcription factor (RAD1) (2):
- OsKitaake11g142500
- OsKitaake01g438200
